Regulon: LOC106303577 targets (part 2 of 2)
Species: Brassica oleracea
Database: PlantRegMap

Genes with the motif in their promoter, continued:
LOC106308011, LOC106300223, LOC106328421, LOC106293308, LOC106330486, LOC106314043, LOC106326650, LOC106329737, LOC106340551, LOC106327660, LOC106310384, LOC106325726, LOC106310488, LOC106322634, LOC106315946, LOC106335087, LOC106302707, LOC106328376, LOC106312560, LOC106306532, LOC106302525, LOC106311993, LOC106339297, LOC106312372, LOC106304585,
LOC106311327, LOC106331264, LOC106344084, LOC106304034, LOC106325309, LOC106343937, LOC106300460, LOC106340655, LOC106308554, LOC106337612, LOC106292581, LOC106335424, LOC106314315, LOC106326975, LOC106341245, LOC106320513, LOC106318225, LOC106318831, LOC106344407, LOC106335290, LOC106336656, LOC106300364, LOC106344278, LOC106303954, LOC106306638,
LOC106305404, LOC106304188, LOC106337810, LOC106314422, LOC106298167, LOC106328914, LOC106300036, LOC106325582, LOC106318150, LOC106309658, LOC106302432, LOC106295912, LOC106341880, LOC106308527, LOC106313653, LOC106302748, LOC106311769, LOC106293399, LOC106334278, LOC106340835, LOC106300540, LOC106295622, LOC106336860, LOC106295971, LOC106341237,
LOC106302116, LOC106294765, LOC106298505, LOC106312959, LOC106313381, LOC106323649, LOC106295855, LOC106329735, LOC106333495, LOC106334784, LOC106314574, LOC106314108, LOC106304641, LOC106342971, LOC106324465, LOC106325295, LOC106315945, LOC106343770, LOC106318422, LOC106333291, LOC106297997, LOC106295041, LOC106308062, LOC106309707, LOC106319610,
LOC106333352, LOC106343679, LOC106312194, LOC106294787, LOC106309911, LOC106294352, LOC106340298, LOC106331596, LOC106332400, LOC106308427, LOC106313777, LOC106330774, LOC106306997, LOC106314535, LOC106310886, LOC106339851, LOC106324249, LOC106335082, LOC106293034, LOC106302971, LOC106323488, LOC106310242, LOC106314111, LOC106314637, LOC106339394,
LOC106312201, LOC106304182, LOC106343084, LOC106297786, LOC106300179, LOC106294472, LOC106323774, LOC106299415, LOC106326767, LOC106330047, LOC106328390, LOC106339231, LOC106294966, LOC106314711, LOC106324562, LOC106338706, LOC106308722, LOC106294755, LOC106322974, LOC106325556, LOC106341783, LOC106315952, LOC106306929, LOC106314926, LOC106326873,
LOC106317987, LOC106320796, LOC106322244, LOC106302727, LOC106303233, LOC106326569, LOC106344618, LOC106293612, LOC106330946, LOC106297320, LOC106308645, LOC106301591, LOC106327352, LOC106314633, LOC106315031, LOC106317935, LOC106320539, LOC106331029, LOC106306279, LOC106306720, LOC106297608, LOC106311613, LOC106297459, LOC106340727, LOC106316272,
LOC106324021, LOC106301634, LOC106298843, LOC106315507, LOC106305963, LOC106329329, LOC106321875, LOC106295144, LOC106298591, LOC106337855, LOC106327524, LOC106299872, TRNAG-CCC, LOC106308091, LOC106320082, LOC106309920, LOC106333385, LOC106294609, LOC106294753, LOC106300016, LOC106335114, LOC106337324, LOC106327108, LOC106302538, LOC106342016,
LOC106312891, LOC106293958, LOC106342902, LOC106334550, LOC106298551, LOC106312357, LOC106300882, LOC106300387, LOC106344164, LOC106343698, LOC106303175, LOC106319770, LOC106293256, LOC106318231, LOC106308209, LOC106322215, LOC106332987, LOC106296324, LOC106339465, LOC106293725, LOC106301873, LOC106335470, LOC106300740, LOC106329870, LOC106301216,
LOC106338086, LOC106319443, LOC106331987, LOC106317408, LOC106342351, LOC106326301, LOC106329690, LOC106320321, LOC106325767, LOC106303739, LOC106340363, LOC106312325, LOC106315399, LOC106308170, LOC106342250, LOC106323926, LOC106318720, LOC106338618, LOC106337054, LOC106308346, LOC106297152, LOC106330119, LOC106335883, LOC106298842, LOC106329127,
LOC106297225, LOC106329068, LOC106329579, LOC106327024, LOC106321774, LOC106331431, LOC106292756, LOC106309026, LOC106331099, LOC106307948, LOC106324548, LOC106319781, LOC106322354, LOC106326350, LOC106343760, LOC106302561, LOC106301743, LOC106294593, LOC106322521, LOC106321423, LOC106294072, LOC106306449, LOC106300338, LOC106316122, LOC106344961,
LOC106326962, LOC106337638, LOC106307177, LOC106301987, LOC106324479, LOC106329030, LOC106342594, LOC106311716, LOC106295464, LOC106305365, LOC106331579, LOC106333995, LOC106320739, LOC106297686, LOC106315377, LOC106308739, LOC106342985, LOC106300241, LOC106292181, LOC106330462, LOC106302901, LOC106317342, LOC106337627, LOC106341287, LOC106309639,
LOC106303161, LOC106302719, LOC106326459, LOC106341810, LOC106299595, LOC106328438, LOC106300029, LOC106293924, LOC106315020, LOC106329912, LOC106340568, LOC106343995, LOC106339959, LOC106340694, LOC106320417, LOC106339791, LOC106311702, LOC106324939, LOC106338366, LOC106344081, LOC106299703, LOC106312155, LOC106320817, LOC106295743, LOC106335380,
LOC106293793, LOC106298352, LOC106294180, LOC106312300, LOC106336919, LOC106301609, LOC106339065, LOC106316808, LOC106318791, LOC106321863, LOC106305505, LOC106307588, LOC106295929, LOC106314967, LOC106309239, LOC106311755, LOC106299712, LOC106344497, LOC106344684, LOC106295871, LOC106311388, LOC106342745, LOC106334798, LOC106311421, LOC106321528,
LOC106315365, LOC106333517, LOC106307941, LOC106344664, LOC106326509, LOC106335516, LOC106323109, LOC106314281, LOC106329007, LOC106300625, LOC106303953, LOC106315526, LOC106340959, LOC106295123, LOC106298477, LOC106306013, LOC106316498, LOC106312358, LOC106333696, LOC106299564, LOC106325408, LOC106316978, LOC106337877, LOC106305594, LOC106319819,
LOC106331330, LOC106316088, LOC106306198, LOC106305695, LOC106300444, LOC106323569, LOC106323074, LOC106340604, LOC106319683, LOC106322447, LOC106297545, LOC106337979, LOC106313008, LOC106308689, LOC106331142, LOC106303833, LOC106309055, LOC106333547, LOC106301341, LOC106304033, LOC106304181, LOC106296855, LOC106337835, LOC106339828, LOC106342099,
LOC106300254, LOC106306213, LOC106295427, LOC106300248, LOC106308371, LOC106334138, LOC106331771, LOC106327820, LOC106327060, LOC106302278, LOC106330265, LOC106314765, LOC106335895, LOC106332545, LOC106307643, LOC106332260, LOC106315213, LOC106344922, LOC106328676, LOC106326037, LOC106312191, LOC106331345, LOC106293451, LOC106315373, LOC106309802,
LOC106342936, LOC106328758, LOC106308124, LOC106316433, LOC106302961, LOC106292190, LOC106344895, LOC106315773, LOC106325842, LOC106298773, LOC106311481, LOC106336129, LOC106338398, LOC106294889, LOC106337375, LOC106320972, LOC106326402, LOC106308135, LOC106308694, LOC106300362, LOC106292554, LOC106317000, LOC106299741, LOC106323370, LOC106341565,
LOC106306252, LOC106327498, LOC106294617, LOC106292968, LOC106307468, LOC106307751, TRNAD-GUC, LOC106343370, LOC106295391, LOC106325222, LOC106341823, LOC106295128, LOC106332058, LOC106306121, LOC106329285, LOC106296463, LOC106329628, LOC106300930, LOC106308360, LOC106320768, LOC106342159, LOC106300523, LOC106338670, LOC106297854, LOC106297465,
LOC106341723, LOC106314358, LOC106312221, LOC106330568, LOC106335541, LOC106318045, LOC106344494, LOC106318125, LOC106300724, LOC106342383, LOC106297114, LOC106337610, LOC106292768, LOC106333054, LOC106327762, LOC106309370, LOC106337823, LOC106327952, LOC106332963, LOC106339474, TRNAH-GUG, LOC106341486, LOC106311996, LOC106331970, LOC106317112,
LOC106300023, LOC106308157, LOC106313601, LOC106342824, LOC106313809, LOC106313691, LOC106334282, LOC106328753, LOC106318235, LOC106316800, LOC106295510, LOC106321736, LOC106299571, LOC106297903, LOC106332091, LOC106344913, LOC106311286, LOC106295918, LOC106297468, LOC106311936, LOC106319538, LOC106303555, LOC106318734, LOC106319264, LOC106304924,
LOC106331614, LOC106328097, LOC106344150, LOC106295857, LOC106344122, LOC106334491, LOC106295433, LOC106333282, LOC106304403, LOC106315691, LOC106338415, LOC106334304, LOC106305975, LOC106322862, LOC106334850, LOC106312817, LOC106341171, LOC106296856, LOC106325157, LOC106342731, LOC106314770, LOC106301046, LOC106307215, LOC106296189, LOC106338089,
LOC106313297, LOC106334090, LOC106300908, LOC106297002, LOC106328436, LOC106312058, LOC106303976, LOC106315857, LOC106314487, LOC106324257, LOC106333443, LOC106324755, LOC106311868, LOC106298618, LOC106292196, LOC106316876, LOC106319564, LOC106327745, LOC106322133, LOC106335347, LOC106315717, LOC106334295, LOC106332001, LOC106311267, LOC106294098,
LOC106310994, LOC106338535, LOC106313738, LOC106333983, LOC106327739, LOC106310104, LOC106335397, LOC106317716, LOC106299070, LOC106295760, LOC106302314, LOC106294940, LOC106326480, LOC106335866, LOC106314819, LOC106295059, LOC106314075, LOC106332490, LOC106309142, LOC106315501, LOC106336023, LOC106324943, LOC106298433, LOC106299757, LOC106340304,
LOC106295991, LOC106303480, LOC106336016, TRNAT-AGU, LOC106306249, LOC106334624, LOC106340200, LOC106315384, LOC106316153, LOC106296439, LOC106295875, LOC106337492, LOC106326736, LOC106340758, LOC106311445, LOC106304190, LOC106298796, TRNAG-GCC, LOC106323904, LOC106297352, LOC106333118, LOC106317237, LOC106320254, LOC106344776, LOC106341343,
LOC106328945, LOC106309654, LOC106295382, LOC106296435, LOC106311561, LOC106314456, LOC106307505, LOC106341899, LOC106341405, LOC106299318, LOC106311723, LOC106336266, LOC106296219, LOC106330452, LOC106299853, LOC106298204, LOC106308348, LOC106332667, LOC106328026, LOC106340236, LOC106298291, LOC106337477, LOC106313887, LOC106332583, LOC106312656,
LOC106302433, LOC106318516, LOC106297918, LOC106311992, LOC106295138, LOC106319426, LOC106318965, LOC106316025, LOC106341454, LOC106341773, LOC106308406, LOC106293211, LOC106335150, LOC106318650, LOC106341945, LOC106317099, LOC106341451, LOC106305643, LOC106309425, LOC106296181, LOC106308824, LOC106324332, LOC106308349, LOC106300216, LOC106318865,
LOC106304739, LOC106318410, LOC106309534, LOC106319229, LOC106309856, LOC106342494, LOC106315086, LOC106312171, LOC106303210, LOC106300842, LOC106320783, LOC106313415, LOC106321745, LOC106300531, LOC106342720, LOC106330937, LOC106337773, LOC106312453, LOC106308640, LOC106295029, LOC106295835, LOC106331917, LOC106294982, LOC106338949, LOC106312727,
LOC106334721, LOC106298015, LOC106338430, LOC106344372, LOC106312809, LOC106295113, LOC106342587, LOC106307503, LOC106314484, LOC106298026, LOC106344187, LOC106330217, LOC106342509, LOC106293952, LOC106328406, LOC106315687, LOC106312037, LOC106308767, LOC106294791, LOC106295849, LOC106312948, LOC106327174, LOC106331836, LOC106327015, LOC106309674,
LOC106342407, LOC106317394, LOC106302295, LOC106320264, LOC106292443, LOC106315542, LOC106292166, LOC106324018, LOC106303059, LOC106319794, LOC106342257, LOC106300454, LOC106341230, LOC106327224, LOC106297974, LOC106317828, LOC106311740, LOC106329551, LOC106297331, LOC106337701, LOC106342184, LOC106318245, LOC106320863, LOC106317054, LOC106303609,
LOC106334987, LOC106305898, LOC106310155, LOC106315406, LOC106304562, LOC106317865, LOC106343988, LOC106337839, LOC106312079, LOC106329811, LOC106324660, LOC106299177, LOC106319922, LOC106307903, LOC106342997, LOC106315417, LOC106322778, LOC106323994, LOC106312581, LOC106324087, LOC106331606, LOC106294970, LOC106328140, LOC106328606, LOC106333876,
LOC106342604, LOC106301559, LOC106341844, LOC106315503, LOC106332820, LOC106300232, LOC106314207, LOC106336746, LOC106317418, LOC106302932, LOC106342843, LOC106338515, LOC106323950, LOC106294278, LOC106342029, LOC106310152, LOC106294647, LOC106344654, LOC106312579, LOC106326489, LOC106320560, LOC106303458, LOC106296843, LOC106331324, LOC106303772,
LOC106342266, LOC106323149, LOC106344456, LOC106320386, LOC106328544, LOC106334214, LOC106331082, LOC106327189, LOC106333822, LOC106295357, LOC106315092, LOC106342580, LOC106304572, LOC106317913, LOC106339418, LOC106316929, LOC106342019, LOC106312286, LOC106303385, LOC106298304, LOC106339427, LOC106336055, LOC106301430, LOC106339737, LOC106318623,
LOC106300899, LOC106308082, LOC106312666, LOC106343259, LOC106294437, LOC106297254, LOC106317027, LOC106302533, LOC106332674, LOC106335875, LOC106320241, LOC106306673, LOC106315977, LOC106335403, LOC106319932, LOC106296708, LOC106342378, LOC106337450, LOC106304689, LOC106339454, LOC106303912, LOC106299166, LOC106294980, LOC106330990, LOC106325037,
LOC106292846, LOC106339717, LOC106301776, LOC106337006, LOC106321303, LOC106311351, LOC106295905, LOC106295634, LOC106320975, LOC106331331, LOC106322442, LOC106321958, LOC106292720, LOC106293128, LOC106323959, LOC106316713, LOC106297014, LOC106295147, LOC106302743, LOC106343911, LOC106315915, LOC106344562, LOC106337508, LOC106317340, LOC106309170,
LOC106344850, LOC106338278, LOC106336600, LOC106323235, LOC106313022, LOC106331058, LOC106308701, LOC106300609, LOC106310003, LOC106332119, LOC106302084, LOC106296399, LOC106302011, LOC106344213, LOC106321390, LOC106330747, LOC106293840, LOC106306783, LOC106293218, LOC106320910, LOC106300942, LOC106319549, LOC106315131, LOC106307913, LOC106343464,
LOC106344878, LOC106304961, LOC106331904, LOC106337287, TRNAR-CCU, LOC106340150, LOC106342603, LOC106317087, LOC106317343, LOC106312860, LOC106326774, LOC106303896, LOC106307721, LOC106302982, LOC106301602, LOC106296663, LOC106303463, LOC106306808, LOC106297036, LOC106294592, LOC106299685, LOC106306535, LOC106306206, LOC106338917, LOC106345053,
LOC106339370, LOC106320353, LOC106328693, LOC106318651, LOC106344452, LOC106334460, LOC106316825, LOC106313718, LOC106344280, LOC106293573, LOC106326355, LOC106327328, LOC106305957, LOC106294644, LOC106328011, LOC106302392, LOC106338695, LOC106312683, LOC106343991, LOC106342888, LOC106318955, LOC106292510, LOC106336499, LOC106306473, LOC106292446,
LOC106341369, LOC106315116, LOC106328563, LOC106340252, LOC106327025, LOC106301148, LOC106340306, LOC106308123, LOC106322692, LOC106336504, LOC106334458, LOC106323648, LOC106311234, LOC106325306, LOC106292347, LOC106320842, LOC106343435, LOC106333862, LOC106316078, LOC106322679, LOC106339488, LOC106330768, LOC106327254, LOC106301711, LOC106327839,
LOC106322579, LOC106302946, LOC106298249, LOC106339337, LOC106336406, LOC106294520, LOC106330961, LOC106344589, LOC106314229, LOC106325645, LOC106332429, LOC106300507, LOC106306794, LOC106336791, LOC106326640, LOC106338607, LOC106324412, LOC106319298, LOC106317008, TRNAP-UGG, LOC106341219, LOC106318602, LOC106294855, LOC106318954, LOC106295553,
LOC106300319, LOC106326369, LOC106301945, LOC106324001, LOC106307490, LOC106340652, LOC106300449, LOC106296015, LOC106328900, LOC106299662, LOC106298178, LOC106298459, LOC106318833, LOC106298527, LOC106317819, LOC106336610, LOC106303481, LOC106319043, LOC106316966, LOC106311587, LOC106312802, LOC106300947, LOC106335317, LOC106321236, LOC106305654,
LOC106326763, LOC106295813, LOC106293902, LOC106337691, LOC106335777, LOC106312236, LOC106335776, LOC106307731, LOC106341616, LOC106341344, LOC106334445, LOC106312745, LOC106307554, LOC106342761, LOC106304186, LOC106316631, LOC106309386, LOC106317310, LOC106333744, LOC106301985, LOC106308067, LOC106344282, LOC106297164, LOC106300497, LOC106296368,
LOC106343166, LOC106317213, LOC106309928, LOC106295262, LOC106305750, LOC106307016, LOC106296357, LOC106339243, LOC106309992, LOC106297766, LOC106338677, LOC106329722, LOC106309825, LOC106297650, LOC106323916, LOC106341566, LOC106312394, LOC106319612, LOC106325187, LOC106297161, LOC106295765, LOC106315610, LOC106320521, LOC106309531, LOC106327858,
LOC106297677, LOC106307925, LOC106324274, LOC106293057, LOC106342294, LOC106339495, LOC106330058, LOC106342815, LOC106326565, LOC106305424, LOC106333087, LOC106296043, LOC106334869, LOC106338640, LOC106329700, LOC106311663, LOC106326990, LOC106301251, LOC106318189, LOC106343794, LOC106343641, LOC106330461, LOC106340665, LOC106338595, LOC106303457,
LOC106319464, LOC106328179, LOC106333884, LOC106316671, LOC106310091, LOC106331208, LOC106295470, LOC106324811, LOC106332193, TRNAL-AAG, LOC106312746, LOC106336913, LOC106307185, LOC106315172, LOC106309899, LOC106319210, LOC106318228, LOC106335351, LOC106342411, LOC106320215, LOC106332531, LOC106336125, LOC106302720, LOC106304401, LOC106336776,
LOC106334846, LOC106334329, LOC106322526, LOC106306484, LOC106308513, LOC106326315, LOC106306321, LOC106336078, LOC106330781, LOC106314130, LOC106332043, LOC106343849, LOC106326344, LOC106305740, LOC106332915, LOC106328535, LOC106320372, LOC106339696, LOC106306508, LOC106293624, LOC106297010, LOC106335365, LOC106337646, LOC106331319, LOC106317655,
LOC106334198, LOC106327459, LOC106312476, LOC106344019, LOC106320378, LOC106329714, LOC106313508, LOC106309406, LOC106315963, LOC106311246, LOC106337298, LOC106308514, LOC106337179, LOC106328218, LOC106343463, LOC106325253, LOC106316774, LOC106333358, LOC106295880, LOC106327699, LOC106314611, LOC106297130, LOC106301624, LOC106299811, LOC106302568,
LOC106312721, LOC106303415, LOC106311364, TRNAA-AGC, LOC106292462, LOC106336220, LOC106308822, LOC106321471, LOC106329949, LOC106345072, LOC106330855, LOC106342236, LOC106328080, LOC106315232, LOC106327581, LOC106308619, LOC106327197, LOC106305620, LOC106305263, LOC106332646, LOC106315220, LOC106299065, LOC106306509, LOC106325690, LOC106343709,
LOC106327995, LOC106296863, LOC106320310, LOC106342109, LOC106302855, LOC106293891, LOC106327169, LOC106293388, LOC106292543, LOC106299682, LOC106319199, LOC106307987, LOC106323232, LOC106338850, LOC106312374, LOC106301891, LOC106340431, LOC106309972, LOC106320116, LOC106331595, LOC106315768, LOC106310756, LOC106292878, LOC106295569, LOC106336111,
LOC106303183, LOC106344287, LOC106326921, LOC106297515, LOC106321483, LOC106299493, LOC106324598, LOC106330932, LOC106343575, LOC106340899, LOC106294220, LOC106313917, LOC106297132, LOC106326839, LOC106322672, LOC106312942, LOC106330048, LOC106336064, LOC106334697, LOC106303467, LOC106292466, LOC106296307, LOC106319619, LOC106331875, LOC106301161,
LOC106329483, orf116, LOC106335164, LOC106292473, LOC106325137, LOC106316954, LOC106329910, LOC106320108, LOC106323527, LOC106329861, LOC106306804, LOC106303866, LOC106293046, LOC106340001, LOC106295329, LOC106302819, LOC106330759, LOC106304821, LOC106307282, LOC106313960, LOC106338746, LOC106324855, LOC106308698, LOC106338065, LOC106330298,
LOC106304583, LOC106311205, LOC106337382, LOC106306027, LOC106331305, LOC106317818, LOC106343747, LOC106324173, LOC106298841, LOC106293550, LOC106330062, LOC106303288, LOC106327292, LOC106303261, LOC106328759, LOC106294327, LOC106335672, LOC106309540, LOC106337471, LOC106292468, LOC106325286, LOC106319261, LOC106343862, LOC106342154, LOC106303258,
LOC106301374, LOC106336842, LOC106294957, LOC106299086, LOC106326203, LOC106298587, LOC106321020, LOC106327973, LOC106320247, LOC106294742, LOC106311510, LOC106299105, LOC106315982, LOC106324075, LOC106322614, LOC106324088, LOC106344295, LOC106297168, LOC106298765, LOC106296580, LOC106308424, LOC106336410, LOC106343515, LOC106343097, LOC106295010,
LOC106332209, LOC106309735, LOC106320188, LOC106323423, LOC106294699, LOC106340661, LOC106293043, LOC106327329, LOC106320844, LOC106308313, LOC106320214, LOC106333434, LOC106323290, LOC106336505, LOC106319951, LOC106300457, LOC106309187, LOC106313963, LOC106314602, LOC106327201, LOC106313664, LOC106312329, LOC106331693, LOC106296252, LOC106298837,
LOC106294401, LOC106338573, LOC106294375, LOC106329315, LOC106319485, LOC106339420, LOC106325221, LOC106312873, LOC106328380, LOC106308495, LOC106344774, LOC106307592, LOC106293753, LOC106294460, LOC106319803, LOC106317143, LOC106323727, LOC106343077, LOC106327335, TRNAS-GCU, LOC106334233, LOC106322578, LOC106343588, LOC106305535, LOC106334101,
LOC106323776, LOC106306555, LOC106338170, LOC106313363, LOC106334264, LOC106323135, LOC106343052, LOC106292964, LOC106304032, LOC106333804, LOC106307907, LOC106342339, LOC106341763, LOC106313114, LOC106342216, LOC106292339, LOC106323912, LOC106312077, LOC106318676, LOC106315941, LOC106336367, LOC106325630, LOC106329086, LOC106304915, LOC106304698,
LOC106301740, LOC106308487, LOC106315352, LOC106293654, LOC106305700, LOC106336234, LOC106325054, LOC106294637, LOC106295616, LOC106315924, LOC106339093, LOC106312657, LOC106297738, LOC106341802, TRNAK-UUU, LOC106325121, LOC106299055, LOC106343182, LOC106328927, LOC106321432, LOC106298938, LOC106297998, LOC106302077, LOC106321873, LOC106331629,
LOC106307165, LOC106343761, LOC106344139, LOC106333658, LOC106329697, LOC106336139, LOC106306026, LOC106324671, LOC106311017, LOC106334459, LOC106331843, LOC106329032, LOC106302276, LOC106319038, LOC106303681, LOC106328010, LOC106293938, LOC106316180, LOC106312563, LOC106326442, LOC106339283, LOC106343669, LOC106292807, LOC106319316, LOC106302661,
LOC106309178, LOC106318350, LOC106333337, LOC106292744, LOC106313665, LOC106318423, LOC106299467, LOC106313681, LOC106335309, LOC106337072, LOC106292838, LOC106332757, LOC106331490, LOC106292487, LOC106326218, LOC106317085, LOC106294301, LOC106315809, LOC106307790, LOC106307883, LOC106311217, LOC106332192, LOC106334536, LOC106335608, LOC106330649,
LOC106305972, LOC106316786, LOC106293031
